MapMan bin: Nucleotide metabolism > pyrimidines > salvage pathway
Species: Malus domestica
Database: MapMan bin assignment (PLAZA 5.0)
Identifier: 6.2.2
Parent bin: Nucleotide metabolism > pyrimidines
Child terms with annotated genes: Nucleotide metabolism > pyrimidines > salvage pathway > uridine/cytidine kinase (UCK) (5); Nucleotide metabolism > pyrimidines > salvage pathway > uracil phosphoribosyltransferase (UPP) (2)

Nucleotide metabolism > pyrimidines > salvage pathway > uridine/cytidine kinase (UCK) (5):
MD03G1037600, MD09G1012900, MD09G1021600, MD11G1038800, MD17G1013500

Nucleotide metabolism > pyrimidines > salvage pathway > uracil phosphoribosyltransferase (UPP) (2):
- MD04G1136300
- MD12G1150800
